# Lipoic acid metabolism - Hyphobacterium sp. CCMP332
KEGG pathway hyt00785
Organism: Hyphobacterium sp. CCMP332 (Prokaryotes > Bacteria > Alphaproteobacteria > Hyphobacterium)
Genes are placed on KEGG's reference pathway by orthology. The organism may not use every step.
Class: Metabolism > Metabolism of cofactors and vitamins

Pyruvate oxidation, pyruvate => acetyl-CoA (module M00307, complete in this genome):
(1) Pyruvate + Thiamin diphosphate => 2-(alpha-Hydroxyethyl)thiamine diphosphate. Pyruvate + Thiamin diphosphate <=> 2-(alpha-Hydroxyethyl)thiamine diphosphate + CO2 (R00014, EC 1.2.4.1). Catalysed by pyruvate dehydrogenase E1 component subunit alpha: pdhA (HXX25_04630); pyruvate dehydrogenase E1 component subunit beta: HXX25_04645.
(2) 2-(alpha-Hydroxyethyl)thiamine diphosphate + Enzyme N6-(lipoyl)lysine <=> [Dihydrolipoyllysine-residue acetyltransferase] S-acetyldihydrolipoyllysine + Thiamin diphosphate (R03270, EC 1.2.4.1). Catalysed by pyruvate dehydrogenase E1 component subunit alpha: pdhA; pyruvate dehydrogenase E1 component subunit beta: HXX25_04645.
(3) [Dihydrolipoyllysine-residue acetyltransferase] S-acetyldihydrolipoyllysine => Acetyl-CoA + Enzyme N6-(dihydrolipoyl)lysine. Acetyl-CoA + Enzyme N6-(dihydrolipoyl)lysine <=> CoA + [Dihydrolipoyllysine-residue acetyltransferase] S-acetyldihydrolipoyllysine (R02569, EC 2.3.1.12). Catalysed by pyruvate dehydrogenase E2 component (dihydrolipoyllysine-residue acetyltransferase): HXX25_04660.
  Alternative to steps 1-3: Pyruvate => Acetyl-CoA. Pyruvate + CoA + NAD+ <=> Acetyl-CoA + CO2 + NADH + H+ (R00209, EC 1.2.1.104). Catalysed by pyruvate dehydrogenase E1 component subunit alpha: pdhA; pyruvate dehydrogenase E1 component subunit beta: HXX25_04645; dihydrolipoyl dehydrogenase: lpdA (HXX25_01480), lpdA (HXX25_04675), lpdA (HXX25_12830); pyruvate dehydrogenase E2 component (dihydrolipoyllysine-residue acetyltransferase): HXX25_04660.
(4) Enzyme N6-(dihydrolipoyl)lysine <=> Enzyme N6-(lipoyl)lysine. Enzyme N6-(dihydrolipoyl)lysine + NAD+ <=> Enzyme N6-(lipoyl)lysine + NADH + H+ (R07618, EC 1.8.1.4). Catalysed by dihydrolipoyl dehydrogenase: lpdA.

Lipoic acid biosynthesis, plants and bacteria, octanoyl-ACP => dihydrolipoyl-E2/H (module M00881, complete in this genome):
(1) Octanoyl-[acp] => [Lipoyl-carrier protein E2]-N6-octanoyl-L-lysine. Octanoyl-[acp] + Lipoyl-carrier protein E2 <=> [Lipoyl-carrier protein E2]-N6-octanoyl-L-lysine + Acyl-carrier protein (R12427, EC 2.3.1.181). Catalysed by lipoyl(octanoyl) transferase: lipB (HXX25_06050).
(2) [Lipoyl-carrier protein E2]-N6-octanoyl-L-lysine => Enzyme N6-(dihydrolipoyl)lysine. [Lipoyl-carrier protein E2]-N6-octanoyl-L-lysine + [Fe-S] cluster scaffold protein carrying a [4Fe-4S]2+ cluster + 2 S-Adenosyl-L-methionine + 2 Reduced [2Fe-2S] ferredoxin + 8 H+ <=> Enzyme N6-(dihydrolipoyl)lysine + [Fe-S] cluster scaffold protein + 2 Hydrogen sulfide + 4 Fe2+ + 2 L-Methionine + 2 5'-Deoxyadenosine + 2 Oxidized [2Fe-2S] ferredoxin (R12423, EC 2.8.1.8). Catalysed by lipoyl synthase: lipA (HXX25_04710).
(3) From the substrate of step 1: Octanoyl-[acp] => [Glycine cleavage system H]-N6-octanoyl-L-lysine. Octanoyl-[acp] + Glycine cleavage system H <=> [Glycine cleavage system H]-N6-octanoyl-L-lysine + Acyl-carrier protein (R12428, EC 2.3.1.181). Catalysed by lipoyl(octanoyl) transferase: lipB.
(4) [Glycine cleavage system H]-N6-octanoyl-L-lysine => Dihydrolipoylprotein. [Glycine cleavage system H]-N6-octanoyl-L-lysine + [Fe-S] cluster scaffold protein carrying a [4Fe-4S]2+ cluster + 2 S-Adenosyl-L-methionine + 2 Reduced [2Fe-2S] ferredoxin + 8 H+ <=> Dihydrolipoylprotein + [Fe-S] cluster scaffold protein + 2 Hydrogen sulfide + 4 Fe2+ + 2 L-Methionine + 2 5'-Deoxyadenosine + 2 Oxidized [2Fe-2S] ferredoxin (R12424, EC 2.8.1.8). Catalysed by lipoyl synthase: lipA.

Glycine cleavage system (module M00621, complete in this genome):
(1) Glycine + Lipoylprotein <=> [Protein]-S8-aminomethyldihydrolipoyllysine + CO2 (R03425, EC 1.4.4.2). Catalysed by glycine cleavage system P protein (glycine dehydrogenase) subunit 1: gcvPA (HXX25_07990); glycine cleavage system P protein (glycine dehydrogenase) subunit 2: gcvPB (HXX25_07985).
(2) [Protein]-S8-aminomethyldihydrolipoyllysine + Tetrahydrofolate <=> Dihydrolipoylprotein + 5,10-Methylenetetrahydrofolate + Ammonia (R04125, EC 2.1.2.10). Catalysed by glycine cleavage system T protein (aminomethyltransferase): gcvT (HXX25_08000).
(3) Dihydrolipoylprotein <=> Lipoylprotein. Dihydrolipoylprotein + NAD+ <=> Lipoylprotein + NADH + H+ (R03815, EC 1.8.1.4). Catalysed by dihydrolipoyl dehydrogenase: lpdA.
(4) From the substrate of step 2: Glycine + Tetrahydrofolate => Ammonia + 5,10-Methylenetetrahydrofolate. Glycine + Tetrahydrofolate + NAD+ <=> 5,10-Methylenetetrahydrofolate + Ammonia + CO2 + NADH + H+ (R01221, EC 1.4.1.27). Catalysed by glycine cleavage system P protein (glycine dehydrogenase) subunit 1: gcvPA; glycine cleavage system P protein (glycine dehydrogenase) subunit 2: gcvPB; dihydrolipoyl dehydrogenase: lpdA; glycine cleavage system T protein (aminomethyltransferase): gcvT; glycine cleavage system H protein: gcvH (HXX25_07995).

Further reactions:
  Links Enzyme N6-(dihydrolipoyl)lysine + 2-Methylpropanoyl-CoA and [Dihydrolipoyllysine-residue (2-methylpropanoyl)transferase] S-(2-methylpropanoyl)dihydrolipoyllysine. 2-Methylpropanoyl-CoA + Enzyme N6-(dihydrolipoyl)lysine <=> CoA + [Dihydrolipoyllysine-residue (2-methylpropanoyl)transferase] S-(2-methylpropanoyl)dihydrolipoyllysine (R02662, EC 2.3.1.168). Catalysed by 2-oxoisovalerate dehydrogenase E2 component (dihydrolipoyl transacylase): HXX25_01455.
  Links Enzyme N6-(dihydrolipoyl)lysine + (S)-2-Methylbutanoyl-CoA and [Dihydrolipoyllysine-residue (2-methylpropanoyl)transferase] S-(2-methylbutanoyl)dihydrolipoyllysine. (S)-2-Methylbutanoyl-CoA + Enzyme N6-(dihydrolipoyl)lysine <=> CoA + [Dihydrolipoyllysine-residue (2-methylpropanoyl)transferase] S-(2-methylbutanoyl)dihydrolipoyllysine (R03174, EC 2.3.1.168). Catalysed by 2-oxoisovalerate dehydrogenase E2 component (dihydrolipoyl transacylase): HXX25_01455.
  Links Enzyme N6-(dihydrolipoyl)lysine + 3-Methylbutanoyl-CoA and [Dihydrolipoyllysine-residue (2-methylpropanoyl)transferase] S-(3-methylbutanoyl)dihydrolipoyllysine. 3-Methylbutanoyl-CoA + Enzyme N6-(dihydrolipoyl)lysine <=> CoA + [Dihydrolipoyllysine-residue (2-methylpropanoyl)transferase] S-(3-methylbutanoyl)dihydrolipoyllysine (R04097, EC 2.3.1.168). Catalysed by 2-oxoisovalerate dehydrogenase E2 component (dihydrolipoyl transacylase): HXX25_01455.
  2-Oxoglutarate + Thiamin diphosphate => 3-Carboxy-1-hydroxypropyl-ThPP. 2-Oxoglutarate + Thiamin diphosphate <=> 3-Carboxy-1-hydroxypropyl-ThPP + CO2 (R00621, EC 1.2.4.2). Catalysed by 2-oxoglutarate dehydrogenase E1 component: HXX25_12800.
  3-Carboxy-1-hydroxypropyl-ThPP + Enzyme N6-(lipoyl)lysine <=> [Dihydrolipoyllysine-residue succinyltransferase] S-succinyldihydrolipoyllysine + Thiamin diphosphate (R03316, EC 1.2.4.2). Catalysed by 2-oxoglutarate dehydrogenase E1 component: HXX25_12800.
  Links Thiamin diphosphate + 3-Methyl-2-oxobutanoic acid and 2-Methyl-1-hydroxypropyl-ThPP. 3-Methyl-2-oxobutanoic acid + Thiamin diphosphate <=> 2-Methyl-1-hydroxypropyl-ThPP + CO2 (R07599, EC 1.2.4.4). Catalysed by 2-oxoisovalerate dehydrogenase E1 component subunit alpha: HXX25_01445; 2-oxoisovalerate dehydrogenase E1 component subunit beta: HXX25_01450.
  Links 2-Methyl-1-hydroxypropyl-ThPP + Enzyme N6-(lipoyl)lysine and Thiamin diphosphate + [Dihydrolipoyllysine-residue (2-methylpropanoyl)transferase] S-(2-methylpropanoyl)dihydrolipoyllysine. 2-Methyl-1-hydroxypropyl-ThPP + Enzyme N6-(lipoyl)lysine <=> [Dihydrolipoyllysine-residue (2-methylpropanoyl)transferase] S-(2-methylpropanoyl)dihydrolipoyllysine + Thiamin diphosphate (R07600, EC 1.2.4.4). Catalysed by 2-oxoisovalerate dehydrogenase E1 component subunit alpha: HXX25_01445; 2-oxoisovalerate dehydrogenase E1 component subunit beta: HXX25_01450.
  Links Thiamin diphosphate + 4-Methyl-2-oxopentanoate and 3-Methyl-1-hydroxybutyl-ThPP. 4-Methyl-2-oxopentanoate + Thiamin diphosphate <=> 3-Methyl-1-hydroxybutyl-ThPP + CO2 (R07601, EC 1.2.4.4). Catalysed by 2-oxoisovalerate dehydrogenase E1 component subunit alpha: HXX25_01445; 2-oxoisovalerate dehydrogenase E1 component subunit beta: HXX25_01450.
  Links 3-Methyl-1-hydroxybutyl-ThPP + Enzyme N6-(lipoyl)lysine and Thiamin diphosphate + [Dihydrolipoyllysine-residue (2-methylpropanoyl)transferase] S-(3-methylbutanoyl)dihydrolipoyllysine. 3-Methyl-1-hydroxybutyl-ThPP + Enzyme N6-(lipoyl)lysine <=> [Dihydrolipoyllysine-residue (2-methylpropanoyl)transferase] S-(3-methylbutanoyl)dihydrolipoyllysine + Thiamin diphosphate (R07602, EC 1.2.4.4). Catalysed by 2-oxoisovalerate dehydrogenase E1 component subunit alpha: HXX25_01445; 2-oxoisovalerate dehydrogenase E1 component subunit beta: HXX25_01450.
  Links Thiamin diphosphate + (S)-3-Methyl-2-oxopentanoic acid and 2-Methyl-1-hydroxybutyl-ThPP. (S)-3-Methyl-2-oxopentanoic acid + Thiamin diphosphate <=> 2-Methyl-1-hydroxybutyl-ThPP + CO2 (R07603, EC 1.2.4.4). Catalysed by 2-oxoisovalerate dehydrogenase E1 component subunit alpha: HXX25_01445; 2-oxoisovalerate dehydrogenase E1 component subunit beta: HXX25_01450.
  Links 2-Methyl-1-hydroxybutyl-ThPP + Enzyme N6-(lipoyl)lysine and Thiamin diphosphate + [Dihydrolipoyllysine-residue (2-methylpropanoyl)transferase] S-(2-methylbutanoyl)dihydrolipoyllysine. 2-Methyl-1-hydroxybutyl-ThPP + Enzyme N6-(lipoyl)lysine <=> [Dihydrolipoyllysine-residue (2-methylpropanoyl)transferase] S-(2-methylbutanoyl)dihydrolipoyllysine + Thiamin diphosphate (R07604, EC 1.2.4.4). Catalysed by 2-oxoisovalerate dehydrogenase E1 component subunit alpha: HXX25_01445; 2-oxoisovalerate dehydrogenase E1 component subunit beta: HXX25_01450.
  [Dihydrolipoyllysine-residue succinyltransferase] S-glutaryldihydrolipoyllysine => Enzyme N6-(dihydrolipoyl)lysine + Glutaryl-CoA. Glutaryl-CoA + Enzyme N6-(dihydrolipoyl)lysine <=> CoA + [Dihydrolipoyllysine-residue succinyltransferase] S-glutaryldihydrolipoyllysine (R02571, EC 2.3.1.61). Catalysed by 2-oxoglutarate dehydrogenase E2 component (dihydrolipoamide succinyltransferase): odhB (HXX25_12805).
  [Dihydrolipoyllysine-residue succinyltransferase] S-succinyldihydrolipoyllysine => Succinyl-CoA + Enzyme N6-(dihydrolipoyl)lysine. Succinyl-CoA + Enzyme N6-(dihydrolipoyl)lysine <=> CoA + [Dihydrolipoyllysine-residue succinyltransferase] S-succinyldihydrolipoyllysine (R02570, EC 2.3.1.61). Catalysed by 2-oxoglutarate dehydrogenase E2 component (dihydrolipoamide succinyltransferase): odhB.

Modules complete in this genome:
  Glycine cleavage system (M00621)
  Pyruvate oxidation, pyruvate => acetyl-CoA (M00307)
  Lipoic acid biosynthesis, plants and bacteria, octanoyl-ACP => dihydrolipoyl-E2/H (M00881)
